# Phosphotransferase system (PTS) - Lachnoanaerobaculum umeaense
KEGG pathway lua02060
Organism: Lachnoanaerobaculum umeaense (Prokaryotes > Bacteria > Clostridia > Lachnoanaerobaculum)
Projected from a reference pathway through KEGG orthologs, so not all of it need apply to this organism.
Class: Environmental Information Processing > Membrane transport

[Interactions and regulation (reference wiring, genes placed by orthology)]
  ptsP activates D4A81_02585 [ptsH]/D4A81_03290 [ptsH] by phosphorylation.
  D4A81_02585 [ptsH]/D4A81_03290 [ptsH] activates D4A81_11950 [nagE] by phosphorylation.
  D4A81_11950 [nagE] is linked to N-Acetyl-D-glucosamine 6-phosphate (relation type not given).
  D4A81_02585 [ptsH]/D4A81_03290 [ptsH] activates D4A81_09510 [fruA] by phosphorylation.
  pfkB is linked to beta-D-Fructose 1,6-bisphosphate (relation type not given).
  N-Acetyl-D-glucosamine is linked to D4A81_11950 [nagE] (relation type not given).

[Genes]
  ptsP (D4A81_02590): phosphoenolpyruvate--protein phosphotransferase [K08483; EC 2.7.3.9]
  D4A81_02585: HPr family phosphocarrier protein [K02784]
  D4A81_03290: HPr family phosphocarrier protein [K02784]
  D4A81_11950: PTS glucose transporter subunit IIBC [K02804; EC 2.7.1.193]
  D4A81_09510: PTS fructose transporter subunit IIC [K02770; EC 2.7.1.202]
  pfkB (D4A81_09515): 1-phosphofructokinase [K00882; EC 2.7.1.56]
